One subsystem of EMBL GEMs Desulfosporosinus acidiphilus SJ4, a genome-scale metabolic model of Desulfosporosinus acidiphilus SJ4: 13 reactions and 18 genes.
The model file names no subsystems; reactions are grouped by the subsystem or pathway that their identifiers have in BiGG, VMH, KEGG or MetaCyc, so a group may be only a fragment of its pathway.

reaction | equation | compartment | EC | gene rule | PMID
Aspartate kinase | L-Aspartate + ATP ⇌ 4-Phospho-L-aspartate + ADP | cytosol | 2.7.2.4 | WP_014826199.1 or WP_014828396.1 | -
Aspartate-semialdehyde dehydrogenase | L-Aspartate 4-semialdehyde + NADP+ + Phosphate ⇌ 4-Phospho-L-aspartate + H+ + NADPH | cytosol | 1.2.1.11 | WP_014828397.1 | -
Homoserine dehydrogenase (NADPH) | L-Homoserine + NADP+ ⇌ L-Aspartate 4-semialdehyde + H+ + NADPH | cytosol | 1.1.1.3 | WP_014828142.1 | -
Dihydrodipicolinate synthase | L-Aspartate 4-semialdehyde + Pyruvate → 2,3-Dihydrodipicolinate + H+ + 2 H2O | cytosol | - | WP_014826885.1 or WP_014828395.1 | -
Dihydrodipicolinate reductase (NADPH) | 2,3-Dihydrodipicolinate + H+ + NADPH → NADP+ + 2,3,4,5-Tetrahydrodipicolinate | cytosol | 1.3.1.26 | WP_041276587.1 | -
Tetrahydrodipicolinate succinylase | H2O + Succinyl-CoA + 2,3,4,5-Tetrahydrodipicolinate → CoA + N-Succinyl-2-L-amino-6-oxoheptanedioate | cytosol | 2.3.1.117 | - | -
Succinyldiaminopimelate transaminase | 2-Oxoglutarate + N-Succinyl-LL-2,6-diaminoheptanedioate ⇌ L-Glutamate + N-Succinyl-2-L-amino-6-oxoheptanedioate | cytosol | 2.6.1.17 | WP_014825838.1 | -
Homoserine kinase | ATP + L-Homoserine → ADP + H+ + O-Phospho-L-homoserine | cytosol | 2.7.1.39 | WP_014828143.1 | -
Threonine synthase | H2O + O-Phospho-L-homoserine → Phosphate + L-Threonine | cytosol | 4.2.3.1 | WP_014826858.1 or WP_014827026.1 or WP_014828048.1 | -
Succinyl-diaminopimelate desuccinylase | H2O + N-Succinyl-LL-2,6-diaminoheptanedioate → LL-2,6-Diaminoheptanedioate + Succinate | cytosol | 3.5.1.18 | WP_014827030.1 or WP_014827131.1 | -
Diaminopimelate epimerase | LL-2,6-Diaminoheptanedioate ⇌ Meso-2,6-Diaminoheptanedioate | cytosol | 5.1.1.7 | WP_014828569.1 | -
Diaminopimelate decarboxylase | Meso-2,6-Diaminoheptanedioate + H+ → CO2 + L-Lysine | cytosol | 4.1.1.20 | WP_014828182.1 | -
Lysine decarboxylase | H+ + L-Lysine → 1,5-Diaminopentane + CO2 | cytosol | 4.1.1.18 | WP_014825243.1 or WP_049804017.1 | -

Genes: WP_014828397.1, WP_014826199.1, WP_014828396.1, WP_014828182.1, WP_014828569.1, WP_041276587.1, WP_014826885.1, WP_014828395.1, WP_014828142.1, WP_014828143.1, WP_014825243.1, WP_049804017.1, WP_014827030.1, WP_014827131.1, WP_014825838.1, WP_014826858.1, WP_014827026.1, WP_014828048.1

Subsystem: Threonine and Lysine Metabolism